Cell cycle

Organism: Triticum dicoccoides
Source: Plant Reactome R-TDI-9640670; GO: cell cycle (GO:0007049)

Inferred computationally, by protein orthology, from the curated rice pathway; names of forms and residue numbers follow that pathway's proteins.

Parent pathway: Cellular processes
Child pathways:
- Mitosis

Members (sub-pathways included) (122): LOC119267304, LOC119268795, LOC119268822, LOC119269937, LOC119270338, LOC119272178, LOC119275171, LOC119277248, LOC119277646, LOC119280118, LOC119281455, LOC119283817, LOC119284924, LOC119286230, LOC119286491, LOC119286733, LOC119287770, LOC119291191, LOC119291212, LOC119295286, LOC119295578, LOC119300058, LOC119301076, LOC119301471, LOC119301883, LOC119302386, LOC119302497, LOC119303223, LOC119303483, LOC119303922, LOC119305618, LOC119307815, LOC119308599, LOC119311181, LOC119311892, LOC119312140, LOC119314733, LOC119315000, LOC119316950, LOC119318411, LOC119318685, LOC119322590, LOC119322946, LOC119323242, LOC119324153, LOC119325553, LOC119328810, LOC119329741, LOC119330458, LOC119334430, LOC119344655, LOC119348684, LOC119349115, LOC119349230, LOC119349456, LOC119354964, LOC119356035, LOC119356412, LOC119358119, LOC119359554, LOC119364099, LOC119364499, LOC119365173, LOC119365592, LOC119368963, RBR1, TRIDC1AG015700, TRIDC1AG022980, TRIDC1AG026200, TRIDC1AG041820, TRIDC1AG053140, TRIDC1AG056430, TRIDC1BG027870, TRIDC1BG030750, TRIDC1BG047690, TRIDC2AG019720, TRIDC2AG052700, TRIDC2BG002320, TRIDC2BG003610, TRIDC2BG023740, TRIDC2BG055760, TRIDC2BG066880, TRIDC3AG017540, TRIDC3AG029290, TRIDC3AG053020, TRIDC3AG054590, TRIDC3BG032660, TRIDC3BG044710, TRIDC3BG061140, TRIDC3BG064780, TRIDC4AG000570, TRIDC4AG020960, TRIDC4BG010450, TRIDC4BG026260, TRIDC4BG051450, TRIDC4BG054140, TRIDC5AG018170, TRIDC5AG023980, TRIDC5AG035690, TRIDC5AG038640, TRIDC5AG048880, TRIDC5BG020850, TRIDC5BG021990, TRIDC5BG025140, TRIDC5BG034150, TRIDC5BG040720, TRIDC5BG040750, TRIDC5BG052790, TRIDC6AG048370, TRIDC6AG054000, TRIDC6BG036120, TRIDC6BG056530, TRIDC6BG062850, TRIDC6BG065280, TRIDC7AG018650, TRIDC7AG053900, TRIDC7AG060280, TRIDC7BG008130, TRIDC7BG017510, TRIDC7BG046650, TRIDC7BG053330, TRIDC7BG056250